UMP biosynthesis via salvage pathway in Maridesulfovibrio ferrireducens

Class: Pyrimidine metabolism. Proteins placed by automatic annotation (unreviewed entries).

Sub-pathway: UMP from uracil
Step 1 of 1: uracil phosphoribosyltransferase (EC 2.4.2.9). Genes: upp (SAMN05660337_1036, A0A1G9EBH0)
  UMP + diphosphate = 5-phospho-alpha-D-ribose 1-diphosphate + uracil [RHEA:13017]
